Organism: Monodelphis domestica
Source: TargetScanHuman 8.0
Method: default predictions from seed matches in 3' UTRs; a lower score predicts stronger repression; sites lie in this species' sequence aligned to the human 3' UTR, and genes are matched by the human symbol

Cumulative weighted context++ score -0.4 or lower (121):
ADGRA3, ADRA2A, ALG10, ANKRA2, ATG5, ATP6V0D1, B3GNT5, BEAN1, BECN1, BEND4, C9orf72, CACYBP, CALB2, CAMK2N1, CCDC43, CCNE2, CCNT2, CHST1, COG3, COL25A1, CSNK1A1L, CYRIA, DCUN1D3, DENND2C, DESI2,
DLGAP1, DPY19L3, EAF1, ELAVL2, ELL2, EVX2, EXTL2, FAM91A1, FAP, FBXO34, FHIP2A, FOXG1, FRZB, GALNT7, GAN, GNA13, GPR63, GSKIP, IDH1, IL1RAPL2, INO80D, IP6K3, IRX4, ITGA6, LGI1,
LHX1, LHX9, LIN28A, LIN28B, LMBR1L, LRRC17, MEX3B, MICOS10, MKRN3, NEDD4, NFIB, NR4A2, NR6A1, NUDT5, PCGF3, PFN2, PGP, PI4K2B, PIP4K2A, PLAGL2, POLR3G, PPARGC1A, PPARGC1B, PPIL3, PPP3CA,
PRDM1, PRPF40A, PTP4A1, RAB22A, RAB38, RABGAP1L, RAP1B, RARB, RFX6, RHEBL1, RNF122, RORA, RPS6KA2, RRAD, RUNX2, SACS, SETD3, SH3PXD2A, SHISA2, SKP2, SLC38A4, SLC7A10, SLC9A8, SMAP1, SMIM14,
SNAI1, SNX8, SOCS1, SOCS3, SPAST, SRSF7, STK35, TASP1, TIA1, TMEM181, TNRC6A, TWF1, UBAC1, UBE2I, UBN2, VAT1L, VIM, YOD1, YPEL2, ZDHHC20, ZNRF1

Score from -0.4 to -0.2 (366):
PHTF2, PPP1R14C, LSM14B, TLL2, GOLGA1, HCAR2, PSMD7, FA2H, CCNK, LOC100016606, ADRA1D, KCNJ3, MAP3K7, SH3RF1, UBE2J1, ARHGEF3, BAZ1A, PCDH20, KIF16B, WDR44, WDR82, RCC2, MIER2, ZBTB18, ZCCHC24,
EML1, PPP1R18, MAPK8, YTHDC1, CCNJL, C3orf58, MAB21L1, EPB41, KPNA3, CSNK1A1, DDX46, FIGN, PLAG1, USP22, PDE7A, CCDC178, SEMA6B, PPFIA2, SHOC2, THBS2, MTA1, SBK1, SLC35F1, RAP2C, FBXO42,
ATOSA, C16orf52, ATP8B1, ZNF608, ELOVL5, GALNT3, RASSF4, GFPT2, EPC1, RGS17, DCBLD1, NDNF, TMED2, RASGEF1A, MSANTD3-TMEFF1, GLUD1, ELL, CHST2, ARL15, FBXO32, SLC35F4, GLUD2, GABRA1, SIX4, SEC61A2,
JPH4, RALGDS, MAP3K5, DSTYK, SOX13, ARID3A, ZNF521, GATM, NECAP1, STX16, KCTD16, DLG5, TLCD4, PDSS1, PRRX1, BRD10, RTN4R, ITPK1, POP1, SLC35A3, XPR1, EPC2, MAML1, LIN7C, GNAO1,
UBE2D3, SEMA3A, RAB15, TTLL7, PBRM1, PEX5L, LAYN, RECK, AP1S2, UNC5C, MZT1, GMNC, JUNB, FAM73B, HLF, SAP30BP, CEP44, MAF, FOXB1, LOC100012029, KLF9, DOLPP1, NKAIN2, PNN, SOCS6,
ZBTB7A, DCUN1D2, AVEN, SYNGR3, MBOAT1, BEND7, TNRC6C, UBE3C, EDNRA, CAMK4, RTKN2, WDR7, NAV3, STIM2, LOC100016409, SH2B3, SNX6, CCDC71L, DGKH, E2F3, DLL4, MTTP, MTDH, NRBP1, BDP1,
TENT5A, SEPTIN7, ANKRD17, C7orf60, GTF2H1, FGD6, TMEFF1, ERLIN1, SMARCD2, KIAA1549, STOX2, LDLR, SP4, OCLN, PICALM, UNC5D, NDEL1, CBLB, POU4F2, ZDHHC21, CBX3, NR2F2, LOC100024692, SLC5A11, TBPL1,
VPS26B, TNPO1, ABHD6, NKX2-2, ERG, BCOR, C7orf43, KCTD5, LOC100015440, SCAF4, CABLES2, REEP3, ELMOD2, INHBA, GOLGA4, ACTN1, LCLAT1, ACVR1, ASCC3, TERT, JARID2, MPPED1, JOSD1, WWP1, TPM4,
SACK1F, UBE2D2, WASL, SLC16A14, FAM149B1, VAPA, PIP4P2, FAM133A, EPB41L3, ZEB2, RFX2, HOXA11, ANKRD26, ZFP36L1, SNX18, ATL2, UNKL, MBNL3, NUS1, GCLC, TFDP1, BTAF1, DTNA, KLHL28, USP48,
CHD7, ADAM19, VCF1, DNAJC13, BNC2, NEGR1, DOC2A, PPP1R12A, JAKMIP2, EPB41L5, ZBTB39, MEIS2, CHIC1, UBE2QL1, FLJ20373, PHACTR2, ZRANB3, PPTC7, TAF4B, GRB10, RNF220, PPP3CB, P4HA1, CHL1, NAALADL2,
BRWD3, CYSLTR1, GABRB1, LOC100011605, HTRA3, ANO4, SNAPC3, AP2A1, NEUROD1, PER3, HEPHL1, SPEN, MAN1A2, C10orf11, OVOL2, MEX3D, PPIP5K2, SOX12, IRS1, SLC35F3, FAM43A, LOC100027080, SOX9, MBNL1, CERT1,
BTBD10, NRBF2, E2F7, MOV10, GALNT1, SMAD1, ARID4A, RNF157, DDAH1, STK39, PAX3, AP4E1, EOGT, IRS2, MFSD11, LARP1B, SIX1, ADAM9, ZCCHC2, PDSS2, SOX4, LPPR4, TXNDC5, HCAR3, GJA3,
BNC1, NSG1, REEP1, ADAMTSL2, HOXA1, FAM104B, MCF2L, SLC30A4, APBA1, SDCBP, BCL2L11, TECPR1, TPRG1L, LUC7L2, BCL11B, ABI3BP, KCNA4, EDEM3, DACH2, PTPN13, ADAMTS3, YWHAZ, TBC1D15, FAM110B, CCDC148,
PRRG1, ZNF148, RANBP9, SMAD2, TUSC3, TMCC1, C7orf55-LUC7L2, STXBP1, ZCCHC14, IKZF2, SPHKAP, MBNL2, NEFM, NHLH2, CCNF, ADAM22, STAG2, LPGAT1, FOXD1, AC012215.1, EIF3A, ARF4, PGGT1B, TIMP2, MARCHF8,
CDH20, GABRA5, DNMT3A, IRF4, CUL2, PLS1, B4GALT6, GLDC, AP3S1, ORC2, JAG2, SNX30, UST, TMEM87A, PCDH17, ARHGAP26

Score weaker than -0.2, or not scored (542):
ZFAND5, BNIP3L, FBXL17, GRHL2, PAPOLB, GALNT2, GATA6, ONECUT2, MARK3, TRIM33, NR3C1, NFATC3, TMOD2, EPHB2, ZNF507, PHIP, CACNB2, CNOT6, MAP4K4, PRCD, EEF1E1, KLF13, ADAM10, TNXB, NAV1,
KIF3C, BCL9, ITSN1, SNX33, LATS2, SLC6A15, USP14, AP3M1, ZBTB44, NAP1L1, B3GAT1, SALL4, TNRC6B, AMOTL2, FBXO28, PTPN9, FUBP3, RBM12, BTBD7, KIF21B, PTPN21, SLC39A11, SGCB, POC1B, FAM81A,
KCNN3, MOB4, USP47, NUFIP2, MFSD6, PCGF5, CALD1, RASAL2, EDNRB, NHS, GRK6, CLOCK, FRS2, SIK3, NAP1L5, KLF12, SUPT3H, CACNA1C, PPM1A, MAGI2, BSN, RAP2A, SACK1G, PSMD9, ATXN1,
TBC1D10B, LRRC8D, ADAMTS9, SLC6A3, EPG5, YTHDF3, PSME3, TRRAP, TRPM3, GLCE, PITPNB, VAV3, AMER1, NUP43, CCPG1, THAP12, FUT4, PLXNA2, MAP3K1, TBC1D2B, TRPS1, CPEB2, CAPRIN1, SOBP, LOC100619412,
ATP2B1, NEDD4L, PHF6, EED, BBX, CAND1, FNDC3A, MYO5A, MARK1, LOC100024209, CDK12, FOXA1, UBE2V2, SH3BGRL, CCDC97, SLC6A9, HDAC5, IGF2R, STXBP5, ARID4B, RAB33B, BRWD1, RP6-24A23.6, RAPGEF4, PIEZO2,
RAPGEF2, PIGV, KCTD7, REV1, AGO4, MACROH2A1, SLC38A7, NLGN1, TIMM22, A1CF, RFX7, EPDR1, PYGO1, LOC100011919, LOX, TCF21, SNX27, ZDHHC17, ADGRL3, BMPR2, CERS5, GIGYF1, JADE3, HCN1, ATP2B2,
COPS7B, FTO, KMT2A, MAT2A, LPAR3, AP1B1, UACA, SETD9, PDE4D, PAFAH1B2, PARP16, LIMCH1, ZBTB40, RASA1, ME1, AZIN1, COG5, TET3, SEC14L2, MSI2, CHD1, MRTFB, SAR1B, VSTM4, SNX29,
TNIK, IGF1R, NCAM1, AHNAK, LARGE, EML4, SEC24A, LARP1, ABI2, IRF2BP2, ADAMTS14, TSPAN2, UBE2R2, MIER3, USP15, ZMYND8, ZNF704, SOS1, ZNF652, VAT1, SCAMP1, ADGRA2, ERRFI1, HOXD11, GNAI2,
NOTCH1, HYCC2, C10orf105, CPSF6, RNF44, PTPRK, CADM2, USP24, RASA2, STX6, MXRA5, MAP3K2, CRACD, ITGA8, CTDSPL2, VAV2, LIFR, RLIM, ST8SIA4, EBF2, GJA1, CEP350, PIAS1, RASGRF2, HSPE1-MOB4,
SSH1, LRIG2, TENM3, TEAD1, R3HDM1, ELFN2, PCDH10, DRC9, SAMD8, TAOK1, GAS2, SEL1L3, USP37, MAFG, ZNF711, CNKSR2, SATB1, CPEB3, QKI, FOSL2, FNDC3B, SEPHS1, PDE5A, ADRA2B, MECP2,
NUAK1, SSX2IP, NCOA3, GPD1L, VKORC1L1, SKIL, PEX26, NRIP1, NFIA, RAB4A, ATRN, SETD5, KATNBL1, RP1-170O19.20, HIC2, STX7, TBL1XR1, SLC6A6, LRP6, ANKHD1, TBL1X, CDYL2, SLC22A23, ARAP2, ARID1A,
RFFL, UGT8, RP11-766F14.2, PCDH19, ZIC2, FYN, BLTP3A, STK17B, TMEM170B, TRIP12, GRIN2A, CEP85L, TTC39A, ZDHHC14, NRG2, PTBP3, ZBTB34, PTPDC1, AMOTL1, SEMA6D, AGO3, COL9A3, ATAD2B, PPP6C, REV3L,
FAM131B, AJAP1, CMTM4, MNT, CBX2, JDP2, CALU, BRD1, DCUN1D1, SPCS3, STX3, PARP8, PAWR, ROCK2, GRIA2, WBP1L, PELI2, EDC3, HCFC2, HOXB3, TGFA, RUNDC3B, HERC2, ZFHX3, TENM1,
AGPAT4, PMEPA1, PLCG1, FOXO3, TRERF1, DENND4A, OTUD4, PTPN4, NALF1, FZD2, GRK5, RSU1, PPP3R1, ALPK3, CEP76, TENT4B, GPCPD1, ZNF644, NRXN3, GRM3, MATR3, CDC37L1, SIRT1, COMT, POLR3E,
LCOR, MLK4, YWHAG, BCLAF1, NIBAN1, B3GALT6, ESRRG, POU3F2, IPMK, RUNX1, BAZ2B, SCN3A, FZD3, GPT2, G3BP2, PIP4K2B, RAB8A, IER5, ADRB1, ZBTB10, SLC25A36, ABAT, LRCH2, MFAP3L, DAB1,
PAX9, PKHD1, SMARCA5, AFF4, NF1, WIPF1, RCAN1, CPE, AKIRIN1, TIMP3, CELF3, LNPK, SPOPL, ESPN, PKNOX2, EFNA3, UBN1, CFL2, ZSWIM6, RAD23B, SNTB2, TDG, SSBP2, ZNF827, LRFN2,
HELZ, FST, B3GLCT, HBS1L, HOXA9, ARID5B, C20orf112, LYST, SAMD4A, RASD1, FAF2, MIS18BP1, CACHD1, RAP2B, SATB2, NFYB, NCALD, CSNK1G1, GADD45GIP1, NCS1, GRHL1, CELF2, PELI1, NID1, XPO1,
ATP6V1C1, ZSCAN29, NR3C2, MYH11, ARK2C, SSBP3, NRP1, YAF2, ARL6IP5, KRAS, SEPTIN8, FNIP2, CILK1, VASH1, SLAIN2, CECR2, ALG9, GARRE1, PPP2R5E, SH3KBP1, EBF3, ZFC3H1, CAPZA1, NSUN3, PLXNC1,
BCL6, RGS9BP, RPRD2, GAS7, C10orf76, ACTR1A, CHRM3, YES1, CYB5B, WASHC4, CELF5, GRM5, RAD51L3-RFFL, TTBK1, MMP16, ATP2A2, SRGAP3, PANX1, GID4, RGL1, UBE2O, RNMT, HNRNPUL2, PXN, ABL2,
CELF1, ZFP36L2, NR5A2, BIRC6, VPS13D, TET1, RAB27B, HIPK2, GPER1, NUCKS1, GPR26, DAG1, ESCO1, PROSER1, IDE, KLHL20, PITPNM2, NACC2, ITGB3, RCOR1, SLC12A6, FAM216A, FECH, TAB3, DCAF5,
RAPH1, SSR1, RBFOX1, NTNG1, KMT2C, RIMS1, OTUD6B, SDK2, TRIO, NOVA1, CARF, BAHD1, GLI2, STIMATE, CELSR3, CLCN3, PALM2AKAP2, GCH1, ACTC1, WDR26, KDM5B, GIGYF2, SON, PSD3, PDCD10,
DMD, CEP41, LOC100024314, KXD1, PHF13, INTS2, FAM124A, CHD9, FRMD4A, CADM1, WDR47, SETD7, PTGFRN, LOC100019816, RFX3, KLF10, ASXL3

microRNA family: miR-30-5p (seed GUAAACA)
Members: mdo-miR-30a-5p UGUAAACAUCCUCGACUGGAAG; mdo-miR-30b-5p UGUAAACAUCCUACACUCAGCU; mdo-miR-30c-5p UGUAAACAUCCUACACUCUCAGC; mdo-miR-30d-5p UGUAAACAUCCUUGACUGGAAGC
